Organism: Phyllostachys edulis
Source: MapMan bin assignment (PLAZA 5.0)

Genes assigned to this bin (6):
PH02Gene03255, PH02Gene11314, PH02Gene11754, PH02Gene12321, PH02Gene16145, PH02Gene26589

MapMan bin: Multi-process regulation > TOR (Target Of Rapamycin) signalling > TOR kinase substrates > S6K-dependent protein translation regulator (MRF)
Identifier: 27.10.2.2
Parent bin: Multi-process regulation > TOR (Target Of Rapamycin) signalling > TOR kinase substrates
